Sesquiterpenoid and triterpenoid biosynthesis in Zygosaccharomyces rouxii
Subsystem of ecModel_batch_improved (Yeast-Species-GEMs, ec_Zygosaccharomyces_rouxii_GEM), a genome-scale metabolic model of Zygosaccharomyces rouxii. It holds 3 reactions and 2 genes.

reaction | equation | compartment | EC | gene rule | PMID
r_1010: squalene epoxidase (NAD) | H+ + NADH + oxygen + squalene → (S)-2,3-epoxysqualene + H2O + NAD | endoplasmic reticulum | 1.14.14.17 | C5DRS7_ZYGRC | -
r_1011: squalene epoxidase (NADP) | H+ + NADPH + oxygen + squalene → (S)-2,3-epoxysqualene + H2O + NADP(+) | endoplasmic reticulum | 1.14.14.17 | C5DRS7_ZYGRC | -
r_1012: squalene synthase | 2 farnesyl diphosphate + H+ + NADPH → 2 diphosphate + NADP(+) + squalene | cytoplasm | 2.5.1.21 | C5DP71_ZYGRC | -